Pyridoxine 5'-phosphate biosynthesis in Gordonia hirsuta DSM 44140 = NBRC 16056

Class: Cofactor biosynthesis. Proteins placed by automatic annotation (unreviewed entries).

Sub-pathway: pyridoxine 5'-phosphate from D-erythrose 4-phosphate
Step 3 of 5: phosphoserine transaminase (EC 2.6.1.52). Genes: serC (GOHSU_21_00250, L7LBY5)
  4-(phosphooxy)-L-threonine + 2-oxoglutarate = (R)-3-hydroxy-2-oxo-4-phosphooxybutanoate + L-glutamate [RHEA:16573]
  O-phospho-L-serine + 2-oxoglutarate = 3-phosphooxypyruvate + L-glutamate [RHEA:14329]
